Solute transport > channel-mediated transport > AMT-type ammonium transporter activities > ammonium transporter *(AMT2/3)
Solanum tuberosum, MapMan bin assignment (Mercator4 v7, UniTato)

Identifier: 24.3.4.2
Parent bin: Solute transport > channel-mediated transport > AMT-type ammonium transporter activities

Genes assigned to this bin (5):
- Soltu.DM.08G015590
- Soltu.DM.03G003430
- Soltu.DM.09G020440
- Soltu.DM.01G036550
- Soltu.DM.10G019400
